One subsystem of Lelliottia_amnigena_S16_bc16_testmultiplegenomes (TheMEMOLab/SalmonMicrobialGenomeAtlas_SMGA), a genome-scale metabolic model of Lelliottia amnigena: 13 reactions and 16 genes.
The model file names no subsystems; reactions are grouped by the subsystem or pathway that their identifiers have in BiGG, VMH, KEGG or MetaCyc, so a group may be only a fragment of its pathway.

1. Pyridoxine NADP plus 4 oxidoreductase, EC 1.1.1.65
   NADP+ + Pyridoxine <-> H+ + NADPH + Pyridoxal  (cytosol)
   Genes: Lelliottia_amnigena_S16_bc16__testmultiplegenomes.RAST.CDS.315

2. ATP pyridoxal 5 phosphotransferase, EC 2.7.1.35
   ATP + Pyridoxal -> H+ + ADP + Pyridoxal 5'-phosphate  (cytosol)
   Genes: Lelliottia_amnigena_S16_bc16__testmultiplegenomes.RAST.CDS.396 or Lelliottia_amnigena_S16_bc16__testmultiplegenomes.RAST.CDS.3807

3. pyridoxal 5 phosphate phosphohydrolase, EC 3.1.3.74
   H2O + Pyridoxal 5'-phosphate -> Phosphate + Pyridoxal  (cytosol)
   Genes: (Lelliottia_amnigena_S16_bc16__testmultiplegenomes.RAST.CDS.1137 or Lelliottia_amnigena_S16_bc16__testmultiplegenomes.RAST.CDS.1136) or (Lelliottia_amnigena_S16_bc16__testmultiplegenomes.RAST.CDS.2603 or Lelliottia_amnigena_S16_bc16__testmultiplegenomes.RAST.CDS.2346) or Lelliottia_amnigena_S16_bc16__testmultiplegenomes.RAST.CDS.1420

4. D erythrose 4 phosphate NAD plus oxidoreductase, EC 1.2.1.72
   H2O + NAD+ + D-Erythrose 4-phosphate -> 2 H+ + NADH + 4-Phospho-D-erythronate  (cytosol)
   Genes: Lelliottia_amnigena_S16_bc16__testmultiplegenomes.RAST.CDS.3305

5. 4 phospho D erythronate NAD plus 2 oxidoreductase, EC 1.1.1.290
   NAD+ + 4-Phospho-D-erythronate <-> H+ + NADH + 2-Oxo-3-hydroxy-4-phosphobutanoate  (cytosol)
   Genes: Lelliottia_amnigena_S16_bc16__testmultiplegenomes.RAST.CDS.3877

6. O Phospho 4 hydroxy L threonine 2 oxoglutarate aminotransferase, EC 2.6.1.52
   2-Oxoglutarate + O-Phospho-4-hydroxy-L-threonine <-> L-Glutamate + 2-Oxo-3-hydroxy-4-phosphobutanoate  (cytosol)
   Genes: Lelliottia_amnigena_S16_bc16__testmultiplegenomes.RAST.CDS.879

7. ATP pyridoxine 5 phosphotransferase, EC 2.7.1.-, 2.7.1.35
   ATP + Pyridoxine -> H+ + ADP + Pyridoxine 5'-phosphate  (cytosol)
   Genes: Lelliottia_amnigena_S16_bc16__testmultiplegenomes.RAST.CDS.3807 or Lelliottia_amnigena_S16_bc16__testmultiplegenomes.RAST.CDS.396

8. Pyridoxine 5 phosphate oxygen oxidoreductase, EC 1.4.3.5
   O2 + Pyridoxine 5'-phosphate -> Hydrogen peroxide + Pyridoxal 5'-phosphate  (cytosol)
   Genes: Lelliottia_amnigena_S16_bc16__testmultiplegenomes.RAST.CDS.399 or Lelliottia_amnigena_S16_bc16__testmultiplegenomes.RAST.CDS.400

9. ATP pyridoxal 5 phosphotransferase, EC 2.7.1.35
   ATP + Pyridoxamine -> H+ + ADP + Pyridoxamine 5'-phosphate  (cytosol)
   Genes: Lelliottia_amnigena_S16_bc16__testmultiplegenomes.RAST.CDS.3807 or Lelliottia_amnigena_S16_bc16__testmultiplegenomes.RAST.CDS.396

10. Pyridoxamine 5 phosphate oxygen oxidoreductase deaminating, EC 1.4.3.5
   H2O + O2 + Pyridoxamine 5'-phosphate -> Ammonium + Hydrogen peroxide + Pyridoxal 5'-phosphate  (cytosol)
   Genes: Lelliottia_amnigena_S16_bc16__testmultiplegenomes.RAST.CDS.399 or Lelliottia_amnigena_S16_bc16__testmultiplegenomes.RAST.CDS.400

11. O Phospho 4 hydroxy L threonine phospho lyase adding water, EC 4.2.3.1
   H2O + O-Phospho-4-hydroxy-L-threonine -> Phosphate + 4-Hydroxy-L-threonine  (cytosol)
   Genes: Lelliottia_amnigena_S16_bc16__testmultiplegenomes.RAST.CDS.1753

12. NAD dependent threonine 4 phosphate dehydrogenase, EC 1.1.1.262
   NAD+ + O-Phospho-4-hydroxy-L-threonine <-> H+ + NADH + amopbut_L  (cytosol)
   Genes: Lelliottia_amnigena_S16_bc16__testmultiplegenomes.RAST.CDS.1717

13. pyridoxine 5 phosphate synthase, EC 2.6.99.2
   1-deoxy-D-xylulose 5-phosphate + 3a2opp -> 2 H2O + H+ + Phosphate + Pyridoxine 5'-phosphate  (cytosol)
   Genes: Lelliottia_amnigena_S16_bc16__testmultiplegenomes.RAST.CDS.3693

Genes: Lelliottia_amnigena_S16_bc16__testmultiplegenomes.RAST.CDS.1137, Lelliottia_amnigena_S16_bc16__testmultiplegenomes.RAST.CDS.1136, Lelliottia_amnigena_S16_bc16__testmultiplegenomes.RAST.CDS.2603, Lelliottia_amnigena_S16_bc16__testmultiplegenomes.RAST.CDS.2346, Lelliottia_amnigena_S16_bc16__testmultiplegenomes.RAST.CDS.1420, Lelliottia_amnigena_S16_bc16__testmultiplegenomes.RAST.CDS.396, Lelliottia_amnigena_S16_bc16__testmultiplegenomes.RAST.CDS.3807, Lelliottia_amnigena_S16_bc16__testmultiplegenomes.RAST.CDS.399, Lelliottia_amnigena_S16_bc16__testmultiplegenomes.RAST.CDS.400, Lelliottia_amnigena_S16_bc16__testmultiplegenomes.RAST.CDS.315, Lelliottia_amnigena_S16_bc16__testmultiplegenomes.RAST.CDS.3305, Lelliottia_amnigena_S16_bc16__testmultiplegenomes.RAST.CDS.3877, Lelliottia_amnigena_S16_bc16__testmultiplegenomes.RAST.CDS.879, Lelliottia_amnigena_S16_bc16__testmultiplegenomes.RAST.CDS.1753, Lelliottia_amnigena_S16_bc16__testmultiplegenomes.RAST.CDS.1717, Lelliottia_amnigena_S16_bc16__testmultiplegenomes.RAST.CDS.3693

Subsystem: Vitamin B6 metabolism